L-leucine degradation I

Organism: Helianthus annuus
Source: SunflowerCyc enzyme list, placed on PMN pathways by enzyme name (computationally predicted pathway/genome database)

Steps:
1. L-leucine + 2-oxoglutarate <=> L-glutamate + 4-methyl-2-oxopentanoate (EC 2.6.1.6, 2.6.1.42; BRANCHED-CHAINAMINOTRANSFERLEU-RXN)
   enzyme: leucine transaminase, encoded by HanXRQChr07g0190981, HanXRQChr13g0390911, HanXRQChr13g0390501, HanXRQChr13g0390511, HanXRQChr17g0569941, HanXRQChr02g0037091, HanXRQChr08g0226391, HanXRQChr08g0226411
2. 4-methyl-2-oxopentanoate + coenzyme A + NAD+ => isovaleryl-CoA + CO2 + NADH (EC 1.2.1.25; 2KETO-4METHYL-PENTANOATE-DEHYDROG-RXN)
   no enzyme is linked to this step in the database
3. isovaleryl-CoA + an oxidized electron-transfer flavoprotein + H+ => 3-methylcrotonyl-CoA + a reduced electron-transfer flavoprotein (EC 1.3.8.4; RXN0-2301)
   enzyme: isovaleryl-CoA dehydrogenase, encoded by HanXRQChr07g0197391, HanXRQChr07g0197401, HanXRQChr14g0453001
4. 3-methylcrotonyl-CoA + hydrogen carbonate + ATP => 3-methylglutaconyl-CoA + ADP + phosphate + H+ (EC 6.4.1.4; METHYLCROTONYL-COA-CARBOXYLASE-RXN)
   enzyme: 3-methylcrotonyl-CoA carboxylase, encoded by HanXRQChr01g0006381, HanXRQChr11g0331361
5. H2O + 3-methylglutaconyl-CoA => (S)-3-hydroxy-3-methylglutaryl-CoA (EC 4.2.1.18; METHYLGLUTACONYL-COA-HYDRATASE-RXN)
   enzyme: methylglutaconyl-CoA hydratase, encoded by HanXRQChr03g0089881
6. (S)-3-hydroxy-3-methylglutaryl-CoA => acetoacetate + acetyl-CoA (EC 4.1.3.4; HYDROXYMETHYLGLUTARYL-COA-LYASE-RXN)
   enzyme: hydroxymethylglutaryl-CoA lyase, encoded by HanXRQChr13g0419361, HanXRQChr14g0432311, HanXRQChr01g0008581

Genes (17): HanXRQChr07g0190981, HanXRQChr13g0390911, HanXRQChr13g0390501, HanXRQChr13g0390511, HanXRQChr17g0569941, HanXRQChr02g0037091, HanXRQChr08g0226391, HanXRQChr08g0226411, HanXRQChr07g0197391, HanXRQChr07g0197401, HanXRQChr14g0453001, HanXRQChr01g0006381, HanXRQChr11g0331361, HanXRQChr03g0089881, HanXRQChr13g0419361, HanXRQChr14g0432311, HanXRQChr01g0008581

Identifier: LEU-DEG2-PWY
Pathway class: L-leucine Degradation
Evidence in the reference record: computational

Summary (from the reference record of this pathway):
In plants the branched-chain amino acids, leucine, isoleucine and valine, can be broken down. The end products of the catabolic pathways, acetyl-CoA, propionyl-CoA and acetoacetate, enter the TCA cycle to generate energy. The branched-chain amino acids promote their own degradations, but only during seed germination, senescence, or under sugar starvation. It suggests the degradation pathways provide alternative carbon sources for the plant during severe conditions. In addition, the branched-chain amino acids and their derived alpha-keto acids are cytotoxic. Thus the degradation pathways may be an important detoxification mechanism to prevent their build-up. Degradation of the three branched-chain amino acids shares the same enzymes for the initial steps. All the Arabidopsis enzymes for leucine degradation have been detected in mitochondria [PMID 14764908], suggesting a mitochondrial location of the pathway. A few later step enzymes for isoleucine and valine degradation were not detected in this organelle. Rather, they were found in peroxisomes. It is possible that the degradation of isoleucine and valine spans mitochondria and peroxisomes in Arabidopsis [PMID 14764908]. In some other plants including mung bean and sunflower, isolated peroxisomes can convert labeled branched-chain amino acids to propionyl- and acetyl-CoAs. It indicates peroxisomes could be the sole location of branched-chain amino acid degradation pathways in certain species [PMID 16666252, 16667190].
